MLOC_68986 targets
Hordeum vulgare, PlantRegMap

Method: promoter motif matches that lie in conserved elements or pass the FunTFBS conservation filter

Targets with a functional binding site (FunTFBS) (3):
MLOC_14656 MLOC_16344 MLOC_3013

Targets with a motif in a conserved element (18):
MLOC_51933, MLOC_63476, MLOC_74055, MLOC_59193, MLOC_36739, MLOC_61270, MLOC_69202, MLOC_72881, MLOC_4667, MLOC_3686, MLOC_3355, MLOC_10360, MLOC_81415, MLOC_17011, MLOC_20762, MLOC_56769, MLOC_39957, MLOC_73974
